A KEGG organism pathway
Organism: Zobellella denitrificans (Prokaryotes > Bacteria > other Gammaproteobacteria > Zobellella)
Projected from a reference pathway through KEGG orthologs, so not all of it need apply to this organism.

[Reaction sequence 1 (genes listed for only part of it)]
Step 1: trans-Cinnamate => cis-3-(3-Carboxyethenyl)-3,5-cyclohexadiene-1,2-diol. trans-Cinnamate + Oxygen + NADH + H+ <=> cis-3-(3-Carboxyethenyl)-3,5-cyclohexadiene-1,2-diol + NAD+ (R06783, EC 1.14.12.19). Catalysed by 3-phenylpropionate/trans-cinnamate dioxygenase ferredoxin reductase component: AN401_07875, AN401_14395; 3-phenylpropionate/trans-cinnamate dioxygenase ferredoxin component: AN401_07870.
Step 2: cis-3-(3-Carboxyethenyl)-3,5-cyclohexadiene-1,2-diol => trans-2,3-Dihydroxycinnamate. Reaction R06785. No gene is listed for this step.
Step 3: From the substrate of step 1: trans-Cinnamate => trans-3-Hydroxycinnamate. Reaction R06781. No gene is listed for this step.
Step 4: trans-3-Hydroxycinnamate => trans-2,3-Dihydroxycinnamate. trans-3-Hydroxycinnamate + Oxygen + NADH + H+ <=> trans-2,3-Dihydroxycinnamate + H2O + NAD+ (R06787, EC 1.14.13.127). Catalysed by 3-(3-hydroxy-phenyl)propionate hydroxylase: mhpA (AN401_03000).
Step 5: trans-2,3-Dihydroxycinnamate => 2-Hydroxy-6-ketononatrienedioate. trans-2,3-Dihydroxycinnamate + Oxygen <=> 2-Hydroxy-6-ketononatrienedioate (R06788, EC 1.13.11.16). Catalysed by 2,3-dihydroxyphenylpropionate 1,2-dioxygenase: mhpB (AN401_03005).
Step 6: 2-Hydroxy-6-ketononatrienedioate => 2-Hydroxy-2,4-pentadienoate. 2-Hydroxy-6-ketononatrienedioate + H2O <=> 2-Hydroxy-2,4-pentadienoate + Fumarate (R06789, EC 3.7.1.14). Catalysed by 2-hydroxy-6-oxonona-2,4-dienedioate hydrolase: AN401_03010.
Step 7: 2-Hydroxy-2,4-pentadienoate => 4-Hydroxy-2-oxopentanoate. 2-Hydroxy-2,4-pentadienoate + H2O <=> 4-Hydroxy-2-oxopentanoate (R02601, EC 4.2.1.80). Catalysed by 2-keto-4-pentenoate hydratase: AN401_03015.
Step 8: 4-Hydroxy-2-oxopentanoate => Acetaldehyde. Acetaldehyde + Pyruvate <=> 4-Hydroxy-2-oxopentanoate (R00750, EC 4.1.3.39). Catalysed by 4-hydroxy 2-oxovalerate aldolase: AN401_03025.
Step 9: Acetaldehyde <=> Acetyl-CoA. Acetaldehyde + CoA + NAD+ <=> Acetyl-CoA + NADH + H+ (R00228, EC 1.2.1.10). Catalysed by acetaldehyde dehydrogenase: AN401_03020.

[Reaction sequence 2 (genes listed for only part of it)]
Step 1: Phenylacetic acid => Phenylacetyl-CoA. ATP + Phenylacetic acid + CoA <=> AMP + Diphosphate + Phenylacetyl-CoA (R02539, EC 6.2.1.30). Catalysed by phenylacetate-CoA ligase: AN401_12585.
Step 2: Phenylacetyl-CoA => 2-(1,2-Epoxy-1,2-dihydrophenyl)acetyl-CoA. Phenylacetyl-CoA + Oxygen + NADPH + H+ <=> 2-(1,2-Epoxy-1,2-dihydrophenyl)acetyl-CoA + H2O + NADP+ (R09838, EC 1.14.13.149). Catalysed by ring-1,2-phenylacetyl-CoA epoxidase subunit PaaA: paaA (AN401_12635); ring-1,2-phenylacetyl-CoA epoxidase subunit PaaB: paaB (AN401_12630); ring-1,2-phenylacetyl-CoA epoxidase subunit PaaC: AN401_12625; ring-1,2-phenylacetyl-CoA epoxidase subunit PaaD: AN401_12620; ring-1,2-phenylacetyl-CoA epoxidase subunit PaaE: AN401_12615.
Step 3: 2-(1,2-Epoxy-1,2-dihydrophenyl)acetyl-CoA <=> 2-Oxepin-2(3H)-ylideneacetyl-CoA (R09837, EC 5.3.3.18). Catalysed by 2-(1,2-epoxy-1,2-dihydrophenyl)acetyl-CoA isomerase: AN401_12605.
Step 4: 2-Oxepin-2(3H)-ylideneacetyl-CoA => 3-Oxo-5,6-dehydrosuberyl-CoA semialdehyde. 2-Oxepin-2(3H)-ylideneacetyl-CoA + H2O <=> 3-Oxo-5,6-dehydrosuberyl-CoA semialdehyde (R09836, EC 3.3.2.12). Catalysed by oxepin-CoA hydrolase / 3-oxo-5,6-dehydrosuberyl-CoA semialdehyde dehydrogenase: AN401_12640.
Step 5: 3-Oxo-5,6-dehydrosuberyl-CoA semialdehyde => 3-Oxo-5,6-dehydrosuberyl-CoA. 3-Oxo-5,6-dehydrosuberyl-CoA semialdehyde + NADP+ + H2O <=> 3-Oxo-5,6-dehydrosuberyl-CoA + NADPH + H+ (R09820, EC 1.2.1.91). Catalysed by oxepin-CoA hydrolase / 3-oxo-5,6-dehydrosuberyl-CoA semialdehyde dehydrogenase: AN401_12640.
Step 6: 3-Oxo-5,6-dehydrosuberyl-CoA => 5-Carboxy-2-pentenoyl-CoA. 3-Oxo-5,6-dehydrosuberyl-CoA + CoA <=> 5-Carboxy-2-pentenoyl-CoA + Acetyl-CoA (R09839, EC 2.3.1.223). Catalysed by 2-(1,2-epoxy-1,2-dihydrophenyl)acetyl-CoA isomerase: AN401_12605.
Step 7: 5-Carboxy-2-pentenoyl-CoA => (3S)-3-Hydroxyadipyl-CoA. 5-Carboxy-2-pentenoyl-CoA + H2O <=> (3S)-3-Hydroxyadipyl-CoA (R06942, EC 4.2.1.17). Catalysed by enoyl-CoA hydratase: AN401_12610.
Step 8: (3S)-3-Hydroxyadipyl-CoA => 3-Oxoadipyl-CoA. (3S)-3-Hydroxyadipyl-CoA + NAD+ <=> 3-Oxoadipyl-CoA + NADH + H+ (R06941, EC 1.1.1.157). Catalysed by 3-hydroxybutyryl-CoA dehydrogenase: AN401_12600.
Step 9: 3-Oxoadipyl-CoA => Succinyl-CoA. Reaction R00829. No gene is listed for this step.

[Further reactions]
* 3-(2,3-Dihydroxyphenyl)propanoate => 2-Hydroxy-6-oxonona-2,4-diene-1,9-dioate. 3-(2,3-Dihydroxyphenyl)propanoate + Oxygen <=> 2-Hydroxy-6-oxonona-2,4-diene-1,9-dioate (R04376, EC 1.13.11.16). Catalysed by 2,3-dihydroxyphenylpropionate 1,2-dioxygenase: mhpB.
* 2-Hydroxy-6-oxonona-2,4-diene-1,9-dioate => Succinate + 2-Hydroxy-2,4-pentadienoate. 2-Hydroxy-2,4-pentadienoate + Succinate <=> 2-Hydroxy-6-oxonona-2,4-diene-1,9-dioate + H2O (R02603, EC 3.7.1.14). Catalysed by 2-hydroxy-6-oxonona-2,4-dienedioate hydrolase: AN401_03010.
* 3-(3-Hydroxyphenyl)propanoic acid => 3-(2,3-Dihydroxyphenyl)propanoate. 3-(3-Hydroxyphenyl)propanoic acid + Oxygen + NADH + H+ <=> 3-(2,3-Dihydroxyphenyl)propanoate + H2O + NAD+ (R06786, EC 1.14.13.127). Catalysed by 3-(3-hydroxy-phenyl)propionate hydroxylase: mhpA.
* Phenylpropanoate => cis-3-(Carboxy-ethyl)-3,5-cyclo-hexadiene-1,2-diol. Phenylpropanoate + Oxygen + NADH + H+ <=> cis-3-(Carboxy-ethyl)-3,5-cyclo-hexadiene-1,2-diol + NAD+ (R06782, EC 1.14.12.19). Catalysed by 3-phenylpropionate/trans-cinnamate dioxygenase ferredoxin reductase component: AN401_07875, AN401_14395; 3-phenylpropionate/trans-cinnamate dioxygenase ferredoxin component: AN401_07870.
* Phenylacetyl-CoA => Phenylacetic acid. Phenylacetyl-CoA + H2O <=> Phenylacetic acid + CoA (R09840, EC 3.1.2.-). Catalysed by acyl-CoA thioesterase: AN401_12595.
* Phenylpyruvate <=> L-Phenylalanine. L-Phenylalanine + 2-Oxoglutarate <=> Phenylpyruvate + L-Glutamate (R00694, EC 2.6.1.57, 2.6.1.9). Catalysed by histidinol-phosphate aminotransferase: AN401_09525, AN401_11915; aromatic-amino-acid transaminase: AN401_09565.
* D-Phenylalanine => Phenylpyruvate. D-Phenylalanine + H2O + Quinone <=> Phenylpyruvate + Ammonia + Hydroquinone (R01374, EC 1.4.5.1). Catalysed by D-amino-acid dehydrogenase: AN401_08655, AN401_17495.
* Phenylpyruvate => 2-Hydroxyphenylacetate. Phenylpyruvate + Oxygen <=> 2-Hydroxyphenylacetate + CO2 (R01372, EC 1.13.11.27). Catalysed by 4-hydroxyphenylpyruvate dioxygenase: AN401_15210.
* Phenylacetaldehyde <=> Phenylacetic acid. Phenylacetaldehyde + NAD+ + H2O <=> Phenylacetic acid + NADH + H+ (R02536, EC 1.2.1.39). Catalysed by phenylacetaldehyde dehydrogenase: AN401_04110.
* 2-Phenylacetamide => Phenylacetic acid. 2-Phenylacetamide + H2O <=> Phenylacetic acid + Ammonia (R02540, EC 3.5.1.4). Catalysed by amidase: AN401_05655.
* L-Phenylalanine => N-Acetyl-L-phenylalanine. Acetyl-CoA + L-Phenylalanine <=> CoA + N-Acetyl-L-phenylalanine (R00693, EC 2.3.1.53). Catalysed by L-phenylalanine/L-methionine N-acetyltransferase: AN401_08270.
* L-Phenylalanine => 2-Phenylacetamide. L-Phenylalanine + Oxygen <=> 2-Phenylacetamide + CO2 (R00698, EC 1.11.1.21). Catalysed by catalase-peroxidase: AN401_18955.
* L-Phenylalanine => L-Tyrosine. Tetrahydrobiopterin + L-Phenylalanine + Oxygen <=> Dihydrobiopterin + L-Tyrosine + H2O (R01795, EC 1.14.16.1). Catalysed by phenylalanine-4-hydroxylase: phhA (AN401_15125).

Name of this pathway: Phenylalanine metabolism - Zobellella denitrificans
KEGG pathway zdf00360
Class: Metabolism > Amino acid metabolism

[Modules complete in this genome]
* Trans-cinnamate degradation, trans-cinnamate => acetyl-CoA (M00545)
